L-histidine biosynthesis in Salegentibacter echinorum

Class: Amino-acid biosynthesis. Proteins placed by automatic annotation (unreviewed entries).

Sub-pathway: L-histidine from 5-phospho-alpha-D-ribose 1-diphosphate
Step 1 of 9: ATP phosphoribosyltransferase (EC 2.4.2.17). Genes: hisG (SAMN05444483_10910, A0A1M5IVY6)
  1-(5-phospho-beta-D-ribosyl)-ATP + diphosphate = 5-phospho-alpha-D-ribose 1-diphosphate + ATP [RHEA:18473]
Step 3 of 9: phosphoribosyl-AMP cyclohydrolase (EC 3.5.4.19); phosphoribosyl-ATP diphosphatase (EC 3.6.1.31). Genes: hisI (SAMN05444483_1092, A0A1M5IV90)
  1-(5-phospho-beta-D-ribosyl)-5'-AMP + H2O = 1-(5-phospho-beta-D-ribosyl)-5-[(5-phospho-beta-D-ribosylamino)methylideneamino]imidazole-4-carboxamide [RHEA:20049]
  1-(5-phospho-beta-D-ribosyl)-ATP + H2O = 1-(5-phospho-beta-D-ribosyl)-5'-AMP + diphosphate + H(+) [RHEA:22828]
Step 4 of 9: 1-(5-phosphoribosyl)-5-[(5-phosphoribosylamino)methylideneamino]imidazole-4-carboxamide isomerase (EC 5.3.1.16). Genes: hisA (SAMN05444483_1094, A0A1M5IVF3)
  1-(5-phospho-beta-D-ribosyl)-5-[(5-phospho-beta-D-ribosylamino)methylideneamino]imidazole-4-carboxamide = 5-[(5-phospho-1-deoxy-D-ribulos-1-ylimino)methylamino]-1-(5-phospho-beta-D-ribosyl)imidazole-4-carboxamide [RHEA:15469]
Step 5 of 9: imidazole glycerol-phosphate synthase (EC 4.3.2.10). Genes: hisF (SAMN05444483_1093, A0A1M5IWE8)
  5-[(5-phospho-1-deoxy-D-ribulos-1-ylimino)methylamino]-1-(5-phospho-beta-D-ribosyl)imidazole-4-carboxamide + L-glutamine = D-erythro-1-(imidazol-4-yl)glycerol 3-phosphate + 5-amino-1-(5-phospho-beta-D-ribosyl)imidazole-4-carboxamide + L-glutamate + H(+) [RHEA:24793]
Step 5 of 9: imidazole glycerol-phosphate synthase (EC 4.3.2.10); glutaminase (EC 3.5.1.2). Genes: hisH (SAMN05444483_1096, A0A1M5IVM2)
  5-[(5-phospho-1-deoxy-D-ribulos-1-ylimino)methylamino]-1-(5-phospho-beta-D-ribosyl)imidazole-4-carboxamide + L-glutamine = D-erythro-1-(imidazol-4-yl)glycerol 3-phosphate + 5-amino-1-(5-phospho-beta-D-ribosyl)imidazole-4-carboxamide + L-glutamate + H(+) [RHEA:24793]
  L-glutamine + H2O = L-glutamate + NH4(+) [RHEA:15889]
Step 6 of 9: imidazoleglycerol-phosphate dehydratase (EC 4.2.1.19); histidinol-phosphatase (EC 3.1.3.15). Genes: hisB (SAMN05444483_1097, A0A1M5IWS2)
  D-erythro-1-(imidazol-4-yl)glycerol 3-phosphate = 3-(imidazol-4-yl)-2-oxopropyl phosphate + H2O [RHEA:11040]
  L-histidinol phosphate + H2O = L-histidinol + phosphate [RHEA:14465]
Step 7 of 9: histidinol-phosphate transaminase (EC 2.6.1.9). Genes: hisC (SAMN05444483_1098, A0A1M5IVT0)
  L-histidinol phosphate + 2-oxoglutarate = 3-(imidazol-4-yl)-2-oxopropyl phosphate + L-glutamate [RHEA:23744]
Step 9 of 9: histidinol dehydrogenase (EC 1.1.1.23). Genes: hisD (SAMN05444483_1099, A0A1M5IVX1)
  L-histidinol + 2 NAD(+) + H2O = L-histidine + 2 NADH + 3 H(+) [RHEA:20641]
